AGORA2 Escherichia coli MS 79 10: Ascorbate and aldarate metabolism
Organism: Escherichia coli MS 79 10
6 reactions and 4 genes.

reaction | equation | compartment | EC | gene rule | PMID
L-ascorbate 6-phosphate lactonase | L-ascorbate-6-phosphate + H2O -> 3-keto-L-gulonate-6-phosphate + H+ | cytosol | 3.1.1.- | HMPREF9349_RS14765 | -
galactarate dehydratase | D-Galactarate -> 5-Dehydro-4-deoxy-D-glucarate + H2O | cytosol | 4.2.1.42 | HMPREF9349_RS13730 | -
5-dehydro-4-deoxyglucarate aldolase | 5-Dehydro-4-deoxy-D-glucarate -> 2-Hydroxy-3-oxopropanoate + Pyruvate | cytosol | 4.1.2.20 | HMPREF9349_RS13745 | -
2-dehydro-3-deoxyglucarate aldolase (EC 4.1.2.20) | 2-Hydroxy-3-oxopropanoate + Pyruvate <-> 2-Dehydro-3-deoxy-D-glucarate | cytosol | 4.1.2.20 | HMPREF9349_RS13745 | -
glucarate dehydratase | D-glucarate(2-) -> 5-Dehydro-4-deoxy-D-glucarate + H2O | cytosol | 4.2.1.40 | HMPREF9349_RS15410 | -
D-glucarate hydro-lyase | D-glucarate(2-) -> 2-Dehydro-3-deoxy-D-glucarate + H2O | cytosol | 4.2.1.40 | HMPREF9349_RS15410 | -